Organism: Glacieibacterium arshaanense. Proteins placed by automatic annotation (unreviewed entries).

Sub-pathway: adenosylcobalamin from cob(II)yrinate a,c-diamide
Step 2 of 7: corrinoid adenosyltransferase (EC 2.5.1.17). Genes: EUV02_14935 (A0A4Y9EJI2)
  2 cob(II)yrinate a,c diamide + reduced [electron-transfer flavoprotein] + 2 ATP = 2 adenosylcob(III)yrinate a,c-diamide + 2 triphosphate + oxidized [electron-transfer flavoprotein] + 3 H(+) [RHEA:11528]
  2 cob(II)alamin + reduced [electron-transfer flavoprotein] + 2 ATP = 2 adenosylcob(III)alamin + 2 triphosphate + oxidized [electron-transfer flavoprotein] + 3 H(+) [RHEA:28671]

Pathway: adenosylcobalamin biosynthesis (cofactor biosynthesis) in Glacieibacterium arshaanense.
